5-phospho-alpha-D-ribose 1-diphosphate biosynthesis in Paenibacillus polysaccharolyticus

Class: Metabolic intermediate biosynthesis. Proteins placed by automatic annotation (unreviewed entries).

Sub-pathway: 5-phospho-alpha-D-ribose 1-diphosphate from D-ribose 5-phosphate (route I)
Step 1 of 1: ribose-phosphate diphosphokinase (EC 2.7.6.1). Genes: prs (SAMN05720606_12530, A0A1G5LGK9), prs (SAMN05720606_12825, A0A1G5LL60)
  D-ribose 5-phosphate + ATP = 5-phospho-alpha-D-ribose 1-diphosphate + AMP + H(+) [RHEA:15609]

Not placed at a step:
Member: phosphopentomutase (EC 5.4.2.7). Genes: deoB (SAMN05720606_12944, A0A1G5LKZ7)
  alpha-D-ribose 1-phosphate = D-ribose 5-phosphate [RHEA:18793]
  2-deoxy-alpha-D-ribose 1-phosphate = 2-deoxy-D-ribose 5-phosphate [RHEA:27658]
